Guanine degradation in Thalassovita mediterranea

Class: Purine metabolism. Proteins placed by automatic annotation (unreviewed entries).

Sub-pathway: xanthine from guanine
Step 1 of 1: guanine deaminase (EC 3.5.4.3). Genes: guaD_1 (TM5383_01491, A0A0P1GPE9), guaD_2 (TM5383_03093, A0A0P1GSP4)
  guanine + H2O + H(+) = xanthine + NH4(+) [RHEA:14665]
